Target: OR4K5
Organism: Homo sapiens
Evidence: text mining, prediction, high-throughput screens or automatic expansion of pathway diagrams; not curated as such by hand
Identifier: Q8NGD3
Protein name: Olfactory receptor 4K5

Text-mined or predicted regulation:
Transcription factors without a cited paper, each regulates transcription of OR4K5: FOXA1, GATA3 [PAZAR, DoRothEA confidence D]

Intercellular roles and location: cell surface, plasma membrane, receptor, transmembrane